Tyrosine metabolism - Vollenhovia emeryi
KEGG pathway vem00350
Organism: Vollenhovia emeryi (Eukaryotes > Animals > Insects > Hymenoptera)
The steps and any description are KEGG's general ones. This genome's genes are matched to them by orthology.
Class: Metabolism > Amino acid metabolism

[Tyrosine degradation, tyrosine => homogentisate (module M00044, partly present)]
1) L-Tyrosine <=> 3-(4-Hydroxyphenyl)pyruvate. L-Tyrosine + 2-Oxoglutarate <=> 3-(4-Hydroxyphenyl)pyruvate + L-Glutamate (R00734, EC 2.6.1.1, 2.6.1.5). Catalysed by aspartate aminotransferase: 105558888; tyrosine aminotransferase: Tat (105562064); aspartate aminotransferase, cytoplasmic: Got1 (105560396); aspartate aminotransferase, mitochondrial: Got2 (105562821).
2) 3-(4-Hydroxyphenyl)pyruvate => Homogentisate. 3-(4-Hydroxyphenyl)pyruvate + Oxygen <=> Homogentisate + CO2 (R02521, EC 1.13.11.27). Catalysed by 4-hydroxyphenylpyruvate dioxygenase: Hpd (105561361).
3) Homogentisate => 4-Maleylacetoacetate. Homogentisate + Oxygen <=> 4-Maleylacetoacetate (R02519, EC 1.13.11.5). Catalysed by homogentisate 1,2-dioxygenase: hgo (105559582).
4) 4-Maleylacetoacetate => 4-Fumarylacetoacetate. Reaction R03181. No gene is listed for this step.
5) 4-Fumarylacetoacetate => Acetoacetate + Fumarate. Acetoacetate + Fumarate <=> 4-Fumarylacetoacetate + H2O (R01364, EC 3.7.1.2). Catalysed by fumarylacetoacetase: Faa (105564402).

[Catecholamine biosynthesis, tyrosine => dopamine => noradrenaline => adrenaline (module M00042, partly present)]
1) L-Tyrosine => 3,4-Dihydroxy-L-phenylalanine. Tetrahydrobiopterin + L-Tyrosine + Oxygen <=> 3,4-Dihydroxy-L-phenylalanine + Dihydrobiopterin + H2O (R01815, EC 1.14.16.2). Catalysed by tyrosine 3-monooxygenase: ple (105567121).
2) 3,4-Dihydroxy-L-phenylalanine => Dopamine. 3,4-Dihydroxy-L-phenylalanine <=> Dopamine + CO2 (R02080, EC 4.1.1.28). Catalysed by aromatic-L-amino-acid/L-tryptophan decarboxylase: 105557138, Ddc (105562055).
3) Dopamine => L-Noradrenaline. Dopamine + 2 Ascorbate + Oxygen <=> L-Noradrenaline + 2 Monodehydroascorbate + H2O (R02535, EC 1.14.17.1). Catalysed by dopamine beta-monooxygenase: Tbh (105570585).
4) L-Noradrenaline => L-Adrenaline. Reaction R02533. No gene is listed for this step.

[Further reactions]
* L-Tyrosine => Tyramine. L-Tyrosine <=> Tyramine + CO2 (R00736, EC 4.1.1.28). Catalysed by aromatic-L-amino-acid/L-tryptophan decarboxylase: 105557138, Ddc.
* 3,4-Dihydroxyphenylethyleneglycol <=> 3,4-Dihydroxymandelaldehyde. 3,4-Dihydroxyphenylethyleneglycol + NAD+ <=> 3,4-Dihydroxymandelaldehyde + NADH + H+ (R04880, EC 1.1.1.1). Catalysed by S-(hydroxymethyl)glutathione dehydrogenase / alcohol dehydrogenase: Fdh (105558521).

[Other genes on the map]
* Tdc2 (105569721): aromatic-L-amino-acid decarboxylase [K22329; EC 4.1.1.25]
* 105569722: aromatic-L-amino-acid decarboxylase-like [K22329; EC 4.1.1.25]
